L-serine biosynthesis in Anaerolinea thermophila UNI-1

Class: Amino-acid biosynthesis. Proteins placed by automatic annotation (unreviewed entries).

Sub-pathway: L-serine from 3-phospho-D-glycerate
Step 2 of 3: phosphoserine transaminase (EC 2.6.1.52). Genes: serC (ANT_30620, E8N2T8)
  O-phospho-L-serine + 2-oxoglutarate = 3-phosphooxypyruvate + L-glutamate [RHEA:14329]
  4-(phosphooxy)-L-threonine + 2-oxoglutarate = (R)-3-hydroxy-2-oxo-4-phosphooxybutanoate + L-glutamate [RHEA:16573]
